Protoheme biosynthesis in Cerasicoccus arenae

Class: Porphyrin-containing compound metabolism. Proteins placed by automatic annotation (unreviewed entries).

Sub-pathway: protoheme from protoporphyrin-IX
Step 1 of 1: protoporphyrin ferrochelatase (EC 4.98.1.1); coproporphyrin ferrochelatase (EC 4.99.1.9). Genes: hemH (GCM10007047_11510, A0A8J3GE91)
  heme b + 2 H(+) = protoporphyrin IX + Fe(2+) [RHEA:22584]
  Fe-coproporphyrin III + 2 H(+) = coproporphyrin III + Fe(2+) [RHEA:49572]

Not placed at a step:
Member: coproporphyrinogen III oxidase (coproporphyrin-forming) (EC 1.3.3.15). Genes: hemG (GCM10007047_28380, A0A8J3DK96)
  coproporphyrinogen III + 3 O2 = coproporphyrin III + 3 H2O2 [RHEA:43436]
